Peptidoglycan biosynthesis in Cycloclasticus sp. (strain P1)
Subsystem of Path2Models BMID000000142644, a genome-scale metabolic model of Cycloclasticus sp. (strain P1). It holds 14 reactions and 10 genes.
The model assigns no subsystems; reactions are grouped by the KEGG pathway of their KEGG reaction, so a group may be only a fragment of its pathway. Arrows are two-way because the pipeline did not curate directions.

1. UDP-N-acetylmuramoyl-L-alanyl-D-glutamyl-meso-2,6-diaminoheptanedioate:D-alanyl-D-alanine ligase(ADP-forming) (MNXR5251_i), EC 6.3.2.10, 6.3.2.15
   H(+) + UDP-N-acetylmuramoyl-L-alanyl-D-glutamyl-6-carboxy-L-lysyl-D-alanyl-D-alanine + ADP + phosphate <-> UDP-N-acetylmuramoyl-L-alanyl-D-gamma-glutamyl-meso-2,6-diaminoheptanedioate(4-) + ATP + D-alanyl-D-alanine  (intracellular)
   Genes: Q91_0361
   KEGG R04617

2. D-alanine:D-alanine ligase (ADP-forming) (MNXR614_i), EC 6.3.2.4
   H(+) + D-alanyl-D-alanine + ADP + phosphate <-> 2 D-alanine zwitterion + ATP  (intracellular)
   Genes: Q91_0368
   KEGG R01150

3. UDP-N-acetylmuramoyl-L-alanyl-D-glutamyl-L-lysine:alanyl-D-alanine ligase (ADP-forming) (MNXR56012_i), EC 6.3.2.10
   H(+) + ADP + UDP-N-acetyl-alpha-D-muramoyl-L-alanyl-gamma-D-glutamyl-L-lysyl-D-alanyl-D-alanine + phosphate <-> ATP + D-alanyl-D-alanine + UDP-N-acetylmuramoyl-L-alanyl-D-gamma-glutamyl-L-lysine(3-)  (intracellular)
   Genes: Q91_0361
   KEGG R04573

4. UDP-N-acetylmuramoyl-L-alanyl-D-glutamate:(L)-meso-2,6-diaminoheptanedioate gamma-ligase (ADP-forming) (MNXR5186_i), EC 6.3.2.13
   H(+) + UDP-N-acetylmuramoyl-L-alanyl-D-gamma-glutamyl-meso-2,6-diaminoheptanedioate(4-) + ADP + phosphate <-> ATP + meso-2,6-diaminopimelic acid dizwitterion + UDP-N-acetylmuramoyl-L-alanyl-D-glutamate(4-)  (intracellular)
   Genes: Q91_0360
   KEGG R02788

5. UDP-N-acetylmuramoyl-L-alanine:D-glutamate ligase(ADP-forming) (MNXR5205_i), EC 6.3.2.9
   H(+) + ADP + phosphate + UDP-N-acetylmuramoyl-L-alanyl-D-glutamate(4-) <-> UDP-N-acetylmuramoyl-L-alaninate(3-) + ATP + D-glutamate  (intracellular)
   Genes: Q91_0363
   KEGG R02783

6. UDP-N-acetylmuramate:L-alanine ligase (ADP-forming) (MNXR55986_i), EC 6.3.2.8
   H(+) + UDP-N-acetylmuramoyl-L-alaninate(3-) + ADP + phosphate <-> ATP + L-alanine zwitterion + UDP-N-acetyl-alpha-D-muramate  (intracellular)
   Genes: Q91_0366
   KEGG R03193

7. UDP-N-acetylmuramate:NADP+ oxidoreductase (MNXR56251_i), EC 1.1.1.158
   H(+) + NADH(2-) + UDP-N-acetyl-3-O-(1-carboxylatovinyl)-alpha-D-glucosamine <-> UDP-N-acetyl-alpha-D-muramate + NAD(+)  (intracellular)
   Genes: Q91_0367
   KEGG R03191

8. UDP-N-acetylmuramate:NADP+ oxidoreductase (MNXR55988_i), EC 1.1.1.158
   H(+) + UDP-N-acetyl-3-O-(1-carboxylatovinyl)-alpha-D-glucosamine + NADPH <-> NADP(+) + UDP-N-acetyl-alpha-D-muramate  (intracellular)
   Genes: Q91_0367
   KEGG R03192

9. undecaprenyl-diphosphate phosphohydrolase (MNXR56541_i), EC 3.6.1.27
   H2O + Undecaprenyl diphosphate <-> H(+) + ditrans,octacis-undecaprenyl phosphate + phosphate  (intracellular)
   Genes: Q91_1035
   KEGG R05627

10. UDPMurAc(oyl-L-Ala-D-gamma-Glu-L-Lys-D-Ala-D-Ala):undecaprenyl-phosphate phospho-N-acetylmuramoyl-pentapeptide-transferase (MNXR59903_i), EC 2.7.8.13
   undecaprenyldiphosphonato-N-acetylmuramoyl-L-alanyl-D-gamma-glutamyl-L-lysyl-D-alanyl-D-alanine + UMP(2-) <-> UDP-N-acetyl-alpha-D-muramoyl-L-alanyl-gamma-D-glutamyl-L-lysyl-D-alanyl-D-alanine + ditrans,octacis-undecaprenyl phosphate  (intracellular)
   Genes: Q91_0362
   KEGG R05629

11. UDP-N-acetylmuramoyl-L-alanyl-gamma-D-glutamyl-meso-2,6-diaminopimeloyl-D-alanyl-D-alanine:undecaprenyl-phosphate phospho-N-acetylmuramoyl-pentapeptide-transferase (MNXR36199_i), EC 2.7.8.13
   UDP-N-acetylmuramoyl-L-alanyl-D-glutamyl-6-carboxy-L-lysyl-D-alanyl-D-alanine + ditrans,octacis-undecaprenyl phosphate <-> N-acetylmuramoyl-L-alanyl-D-glutamyl-meso-2,6-diaminopimelyl-D-alanyl-D-alanine-diphosphoundecaprenol + UMP(2-)  (intracellular)
   Genes: Q91_0362
   KEGG R05630

12. UDP-N-acetyl-D-glucosamine:undecaprenyl-diphospho-N-acetylmuramoyl-L-alanyl-gamma-D-glutamyl-meso-2,6-diaminopimeloyl-D-alanyl-D-alanine 4-beta-N-acetylglucosaminlytransferase (MNXR55985_i), EC 2.4.1.227
   H(+) + N-acetylmuramoyl-L-alanyl-D-glutamyl-meso-2,6-diaminopimelyl-D-alanyl-D-alanine-diphosphoundecaprenyl-N-acetylglucosamine + UDP <-> N-acetylmuramoyl-L-alanyl-D-glutamyl-meso-2,6-diaminopimelyl-D-alanyl-D-alanine-diphosphoundecaprenol + UDP-N-acetyl-alpha-D-glucosamine(2-)  (intracellular)
   Genes: Q91_0365
   KEGG R05032, R06174

13. Phosphoenolpyruvate:UDP-N-acetyl-D-glucosamine 1-carboxyvinyl-transferase (MNXR55980_i), EC 2.5.1.7
   UDP-N-acetyl-alpha-D-glucosamine(2-) + phosphoenolpyruvate <-> UDP-N-acetyl-3-O-(1-carboxylatovinyl)-alpha-D-glucosamine + phosphate  (intracellular)
   Genes: Q91_1635
   KEGG R00660

14. UDP-N-acetyl-D-glucosamine:N-acetyl-alpha-D-muramyl(oyl-L-Ala-gamma-D-Glu-L-Lys-D-Ala-D-Ala)-diphosphoundecaprenol 4-beta-N-acetylglucosaminlytransferase (MNXR55984_i), EC 2.4.1.227
   H(+) + undecaprenyldiphosphonato-N-acetyl-(N-acetylglucosaminyl)muramoyl-L-alanyl-gamma-D-glutamyl-L-lysyl-D-alanyl-D-alanine + UDP <-> undecaprenyldiphosphonato-N-acetylmuramoyl-L-alanyl-D-gamma-glutamyl-L-lysyl-D-alanyl-D-alanine + UDP-N-acetyl-alpha-D-glucosamine(2-)  (intracellular)
   Genes: Q91_0365
   KEGG R05662, R06173

Genes: Q91_0361, Q91_0360, Q91_0366, Q91_0363, Q91_0368, Q91_1635, Q91_0367, Q91_1035, Q91_0365, Q91_0362